Asparagine biosynthesis in Marisediminicola antarctica ZS314

Genome GCF_009930795.1 (Actinomycetota); 1 of 2 orthologous groups present.

- AsnB, Asparagine synthetase B (glutamine-hydrolyzing) (COG0367; EC 6.3.5.4): BHD05_RS11855 (WP_161886617.1, 620 aa)
  L-aspartate + L-glutamine + ATP + H2O = L-asparagine + L-glutamate + AMP + diphosphate + H(+)
Not found in this genome: AsnA (COG2502)
